N-acetylneuraminate degradation in Lactobacillus iners DSM 13335

Class: Amino-sugar metabolism. Proteins placed by automatic annotation (unreviewed entries).

Sub-pathway: D-fructose 6-phosphate from N-acetylneuraminate
Step 5 of 5: glucosamine-6-phosphate deaminase (EC 3.5.99.6). Genes: nagB (HMPREF0520_0247, C8PAX7)
  alpha-D-glucosamine 6-phosphate + H2O = beta-D-fructose 6-phosphate + NH4(+) [RHEA:12172]
